Secondary metabolism > phenolics > flavonoid biosynthesis > dihydroflavonols > flavanone 3-hydroxylase
Triticum dicoccoides, MapMan bin assignment (PLAZA 5.0)

Identifier: 9.2.2.5.3
Parent bin: Secondary metabolism > phenolics > flavonoid biosynthesis > dihydroflavonols

Genes assigned to this bin (3):
- LOC119365932 (naringenin,2-oxoglutarate 3-dioxygenase-like)
- LOC119366543 (naringenin,2-oxoglutarate 3-dioxygenase-like)
- TRIDC2AG069640
